Transport in Nocardia puris NBRC 108233
Subsystem of EMBL GEMs Nocardia puris NBRC 108233, a genome-scale metabolic model of Nocardia puris NBRC 108233. It holds 81 reactions and 74 genes.
The model file names no subsystems; reactions are grouped by the subsystem or pathway that their identifiers have in BiGG, VMH, KEGG or MetaCyc, so a group may be only a fragment of its pathway.

- 4-Hydroxy-L-threonine [extracellular space] <-> 4-Hydroxy-L-threonine [periplasm]. 4-hydroxy-L-threonine transport, no gene assigned.
- L Arabinitol [extracellular space] <-> L Arabinitol [cytosol]. L arabinitol transport via passive diffusion, no gene assigned.
- 4-Aminobenzoate [extracellular space] <-> 4-Aminobenzoate [cytosol]. 4 aminobenzoate extracellular to cytosol, no gene assigned.
- Phosphoenolpyruvate [cytosol] + N-Acetyl-D-glucosamine [extracellular space] -> N-Acetyl-D-glucosamine 6-phosphate [cytosol] + Pyruvate [cytosol]. N-Acetyl-D-glucosamine transport via PEP:Pyr PTS, encoded by WP_067511319.1 and WP_067511320.1 and WP_084537914.1.
- Acetyl-cystine-bimane [cytosol] <-> Acetyl-cystine-bimane [extracellular space]. ACYSBMNt, no gene assigned.
- L-Asparagine [extracellular space] + H+ [extracellular space] <-> L-Asparagine [cytosol] + H+ [cytosol]. L asparagine reversible transport via proton symport, encoded by WP_067508410.1.
- Bimane [cytosol] <-> Bimane [extracellular space]. BMNt, no gene assigned.
- R R 2 3 Butanediol [cytosol] <-> R R 2 3 Butanediol [extracellular space]. R R  butanediol transport, no gene assigned.
- ATP [cytosol] + H2O [cytosol] + Butanesulfonate [extracellular space] -> ADP [cytosol] + H+ [cytosol] + Phosphate [cytosol] + Butanesulfonate [cytosol]. Butanesulfonate transport via ABC system, no gene assigned.
- ATP [cytosol] + Calcium [cytosol] + H2O [cytosol] -> ADP [cytosol] + H+ [cytosol] + Phosphate [cytosol] + Calcium [extracellular space]. Calcium efflux  via ABC system (EC 3.6.3, 3.6.3.8), encoded by WP_067510785.1.
- Calcium [cytosol] + H+ [extracellular space] <-> H+ [cytosol] + Calcium [extracellular space]. Calcium transport inout via proton antiporter, no gene assigned.
- ATP [cytosol] + Cadmium [cytosol] + H2O [cytosol] -> ADP [cytosol] + H+ [cytosol] + Phosphate [cytosol] + Cadmium [extracellular space]. Cadmium transport out via ABC system (EC 3.6.3.46), encoded by WP_067501201.1.
- ATP [cytosol] + H2O [cytosol] + Choline [extracellular space] -> ADP [cytosol] + Choline [cytosol] + H+ [cytosol] + Phosphate [cytosol]. Choline transport via ABC system, encoded by (WP_067513930.1 and WP_067513937.1) or (WP_067513742.1 and WP_067513743.1 and WP_067513757.1 and WP_084538136.1).
- Citrate [extracellular space] + H+ [extracellular space] + Mn2+ [extracellular space] -> Citrate [cytosol] + H+ [cytosol] + Mn2+ [cytosol]. Citrate transport in via Mn complex, no gene assigned.
- H+ [cytosol] + 2 Chloride [extracellular space] <-> 2 Chloride [cytosol] + H+ [extracellular space]. Chloride transport via proton antiport (2:1) (periplasm), no gene assigned.
- Co2+ [cytosol] <-> Co2+ [extracellular space]. Cobalt (Co+2) transport via diffusion (extracellular to cytoplasm), encoded by WP_067513737.1.
- ATP [cytosol] + H2O [cytosol] + L-Carnitine [extracellular space] -> ADP [cytosol] + L-Carnitine [cytosol] + H+ [cytosol] + Phosphate [cytosol]. L-carnitine transport via ABC system, encoded by (WP_067513930.1 and WP_067513937.1) or (WP_067513742.1 and WP_067513743.1 and WP_067513757.1 and WP_084538136.1).
- Cytosine [extracellular space] + H+ [extracellular space] -> Cytosine [cytosol] + H+ [cytosol]. Cytosine transport in via proton symport, encoded by WP_067505745.1.
- Cys-Gly [extracellular space] + H+ [extracellular space] -> Cys-Gly [cytosol] + H+ [cytosol]. Cys Gly transport in via symport, no gene assigned.
- H+ [extracellular space] + Diacetyl [cytosol] -> H+ [cytosol] + Diacetyl [extracellular space]. Diacetyl transport out via proton antiport, no gene assigned.
- D-Alanine [extracellular space] + H+ [extracellular space] <-> D-Alanine [cytosol] + H+ [cytosol]. D-alanine transport via proton symport, encoded by WP_067504340.1.
- Dihydroxyacetone [extracellular space] <-> Dihydroxyacetone [cytosol]. Dihydroxyacetone transport via facilitated diffusion, no gene assigned.
- H+ [extracellular space] + D-Serine [extracellular space] <-> H+ [cytosol] + D-Serine [cytosol]. D-serine transport via proton symport, no gene assigned.
- Ethanolamine [extracellular space] + H+ [extracellular space] -> Ethanolamine [cytosol] + H+ [cytosol]. Ethanolamine transport inout via proton symport, encoded by WP_067504433.1.
- ATP [cytosol] + H2O [cytosol] + Ethanesulfonate [extracellular space] -> ADP [cytosol] + H+ [cytosol] + Phosphate [cytosol] + Ethanesulfonate [cytosol]. Ethanesulfonate transport via ABC system, no gene assigned.
- ATP [cytosol] + H2O [cytosol] + Fe2+ [extracellular space] -> ADP [cytosol] + Fe2+ [cytosol] + H+ [cytosol] + Phosphate [cytosol]. Iron (II) transport via ABC system, encoded by WP_067511663.1 or (WP_067510977.1 and WP_067510978.1) or (WP_067506465.1 and WP_067513786.1 and WP_084538143.1).
- ATP [cytosol] + H2O [cytosol] + Fe3+ [extracellular space] -> ADP [cytosol] + Fe3+ [cytosol] + H+ [cytosol] + Phosphate [cytosol]. Iron (III) transport via ABC system (EC 3.6.3.30), encoded by WP_067510977.1 and WP_067510978.1.
- Fe3+ [extracellular space] -> Fe3+ [cytosol]. Ferric iron uptake, plasma membrane, encoded by WP_054811688.1.
- H+ [extracellular space] + Folate [extracellular space] <-> H+ [cytosol] + Folate [cytosol]. Folate transport via proton simport, no gene assigned.
- Phosphoenolpyruvate [cytosol] + D-Fructose [extracellular space] -> D-Fructose 1-phosphate [cytosol] + Pyruvate [cytosol]. D-fructose transport via PEP:Pyr PTS, encoded by WP_067514586.1 or (WP_067511320.1 and WP_067514586.1) or (WP_067511319.1 and WP_067511320.1 and WP_067514586.1).
- Fumarate [extracellular space] + H+ [extracellular space] <-> Fumarate [cytosol] + H+ [cytosol]. Fumarate reversible transport via symport, encoded by WP_067511007.1.
- D-Galactose [extracellular space] + H+ [extracellular space] -> D-Galactose [cytosol] + H+ [cytosol]. D galactose transport in via proton symport, encoded by WP_084537717.1.
- D-Galacturonate [extracellular space] + H+ [extracellular space] <-> D-Galacturonate [cytosol] + H+ [cytosol]. D-galacturonate transport via proton symport, reversible, encoded by WP_067508198.1.
- Phosphoenolpyruvate [cytosol] + D-Glucosamine [extracellular space] -> D-Glucosamine 6-phosphate [cytosol] + Pyruvate [cytosol]. D-glucosamine transport via PEP:Pyr PTS, encoded by WP_067511319.1 and WP_067511320.1 and WP_084537914.1.
- H+ [extracellular space] + D Gluconate [extracellular space] -> H+ [cytosol] + D Gluconate [cytosol]. D gluconate transport via proton symport, encoded by WP_067506624.1.
- D-Gluconate [extracellular space] + H+ [extracellular space] <-> D-Gluconate [cytosol] + H+ [cytosol]. D-gluconate transport via proton symport, reversible, encoded by WP_067506624.1.
- Phosphoenolpyruvate [cytosol] + D-Glucose [extracellular space] -> D-Glucose 6-phosphate [cytosol] + Pyruvate [cytosol]. D-glucose transport via PEP:Pyr PTS, encoded by WP_067511317.1 and WP_067511318.1 and WP_084537914.1.
- D-Glucuronate [extracellular space] + H+ [extracellular space] <-> D-Glucuronate [cytosol] + H+ [cytosol]. D-glucuronate transport via proton symport, reversible, encoded by WP_067508198.1.
- ATP [cytosol] + H2O [cytosol] + L-Glutamate [extracellular space] -> ADP [cytosol] + L-Glutamate [cytosol] + H+ [cytosol] + Phosphate [cytosol]. L-glutamate transport via ABC system (EC 3.6.3.21), encoded by WP_067506872.1 and WP_067506874.1.
- ATP [cytosol] + H2O [cytosol] + Glycine betaine [extracellular space] -> ADP [cytosol] + Glycine betaine [cytosol] + H+ [cytosol] + Phosphate [cytosol]. Glycine betaine transport via ABC system, encoded by (WP_067513930.1 and WP_067513937.1) or (WP_067513742.1 and WP_067513743.1 and WP_067513757.1 and WP_084538136.1).
- Glycine betaine [extracellular space] + H+ [extracellular space] <-> Glycine betaine [cytosol] + H+ [cytosol]. Glycine betaine transport via proton symport, reversible, encoded by WP_084537874.1.
- ATP [cytosol] + H2O [cytosol] + Glycerol 3-phosphate [extracellular space] -> ADP [cytosol] + Glycerol 3-phosphate [cytosol] + H+ [cytosol] + Phosphate [cytosol]. Sn-Glycerol 3-phosphate transport via ABC system (EC 3.6.3.20), encoded by WP_067502870.1 and WP_067502873.1 and WP_067502876.1 and WP_067503334.1.
- H+ [periplasm] + Hexadecanoate (n-C16:0) [periplasm] -> H+ [cytosol] + Hexadecanoate (n-C16:0) [cytosol]. Hexadecanoate transport via proton symport, encoded by WP_067507152.1.
- ATP [cytosol] + H2O [cytosol] + Hexanesulfonate [extracellular space] -> ADP [cytosol] + H+ [cytosol] + Phosphate [cytosol] + Hexanesulfonate [cytosol]. Hexanesulfonate transport via ABC system, no gene assigned.
- Hg2+ [extracellular space] <-> Hg2+ [cytosol]. Mercury transport, encoded by WP_067513510.1.
- H+ [extracellular space] + 4-Hydroxyphenylacetate [extracellular space] <-> H+ [cytosol] + 4-Hydroxyphenylacetate [cytosol]. Ydroxyphenylacetate transport in via proton symporter, no gene assigned.
- H+ [extracellular space] + Myo-Inositol [extracellular space] <-> H+ [cytosol] + Myo-Inositol [cytosol]. Inositol transport in via proton symport, no gene assigned.
- ATP [cytosol] + H2O [cytosol] + Isethionate [extracellular space] -> ADP [cytosol] + H+ [cytosol] + Phosphate [cytosol] + Isethionate [cytosol]. Isethionate transport via ABC system, no gene assigned.
- ATP [cytosol] + H2O [cytosol] + L-Leucine [extracellular space] -> ADP [cytosol] + H+ [cytosol] + L-Leucine [cytosol] + Phosphate [cytosol]. L-leucine transport via ABC system, encoded by WP_067505703.1 and WP_067507122.1 and WP_067507127.1 and WP_084537473.1.
- L-Lactate [cytosol] + H+ [extracellular space] -> H+ [cytosol] + L-Lactate [extracellular space]. L LACt3, encoded by WP_067514256.1.
- L-Lysine [cytosol] + H+ [extracellular space] -> H+ [cytosol] + L-Lysine [extracellular space]. L lysine transport out via proton antiport reversible, encoded by WP_067513047.1.
- H+ [extracellular space] + D-Malate [extracellular space] -> H+ [cytosol] + D-Malate [cytosol]. D malate transport in via proton symport, no gene assigned.
- H+ [extracellular space] + L-Malate [extracellular space] <-> H+ [cytosol] + L-Malate [cytosol]. L malate reversible transport via proton symport, encoded by WP_067511007.1.
- ATP [cytosol] + H2O [cytosol] + Maltoheptaose [extracellular space] -> ADP [cytosol] + H+ [cytosol] + Maltoheptaose [cytosol] + Phosphate [cytosol]. MALTHPabc, no gene assigned.
- Magnesium [extracellular space] -> Magnesium [cytosol]. Magnesium transport in/out via permease (no H+), encoded by WP_067510274.1 or WP_067513726.1 or WP_067513737.1.
- ATP [cytosol] + H2O [cytosol] + Molybdate [extracellular space] -> ADP [cytosol] + H+ [cytosol] + Molybdate [cytosol] + Phosphate [cytosol]. Molybdate transport via ABC system (EC 3.6.3.29), encoded by WP_067512752.1 and WP_067512823.1 and WP_084537255.1.
- Sodium [cytosol] + 2 H+ [extracellular space] -> 2 H+ [cytosol] + Sodium [extracellular space]. Sodium proton antiporter (H:NA is 2), encoded by WP_084537552.1.
- H+ [periplasm] + Undecaprenyl diphosphate galactose-rhamnose-mannose-abequose-acetyl [cytosol] -> H+ [cytosol] + Undecaprenyl diphosphate galactose-rhamnose-mannose-abequose-acetyl [periplasm]. O-antigen unit (O5) translocase, no gene assigned.
- Undecaprenyl diphosphate galactose-rhamnose-mannose-abequose-acetyl [periplasm] -> Undecaprenyl diphosphate galactose-rhamnose-mannose-abequose-acetyl [extracellular space]. O-antigen unit (O5) translocase, no gene assigned.
- Phthiocerol dimycocerosate A (Mtb) [cytosol] -> Phthiocerol dimycocerosate A (Mtb) [extracellular space]. Pdima translocase, encoded by WP_067513869.1.
- ATP [cytosol] + H2O [cytosol] + Phosphate [extracellular space] -> ADP [cytosol] + H+ [cytosol] + 2 Phosphate [cytosol]. Phosphate transport via ABC system (EC 3.6.3.27), encoded by WP_067504783.1.
- ATP [cytosol] + H2O [cytosol] + L-Proline [extracellular space] -> ADP [cytosol] + H+ [cytosol] + Phosphate [cytosol] + L-Proline [cytosol]. L-proline transport via ABC system, encoded by (WP_067513930.1 and WP_067513937.1) or (WP_067513742.1 and WP_067513743.1 and WP_067513757.1 and WP_084538136.1).
- H+ [extracellular space] + Shikimate [extracellular space] <-> H+ [cytosol] + Shikimate [cytosol]. SKMt2, encoded by WP_067508320.1.
- H+ [extracellular space] + Sulfate [extracellular space] -> H+ [cytosol] + Sulfate [cytosol]. Sulfate transport in via proton symport, encoded by WP_067508642.1.
- H+ [periplasm] + Spermidine [periplasm] -> H+ [cytosol] + Spermidine [cytosol]. Spermidine transport in via proton symport, no gene assigned.
- Sulfur [extracellular space] <-> Sulfur [cytosol]. Sulfur diffusion, spontaneous (no gene).
- ATP [cytosol] + H2O [cytosol] + Sulfoacetate [extracellular space] -> ADP [cytosol] + H+ [cytosol] + Phosphate [cytosol] + Sulfoacetate [cytosol]. Sulfoacetate transport via ABC system, no gene assigned.
- ATP [cytosol] + H2O [cytosol] + Sulfate [extracellular space] -> ADP [cytosol] + H+ [cytosol] + Phosphate [cytosol] + Sulfate [cytosol]. Sulfate transport via ABC system (EC 3.6.3.25), encoded by WP_067512247.1 or (WP_067512003.1 and WP_067512005.1 and WP_067512007.1 and WP_084537978.1).
- Succinate [cytosol] + L-tartrate [extracellular space] <-> L-tartrate [cytosol] + Succinate [extracellular space]. Tartrate/succinate antiporter, no gene assigned.
- H+ [extracellular space] + L-Threonine [extracellular space] <-> H+ [cytosol] + L-Threonine [cytosol]. L threonine reversible transport via proton symport, encoded by WP_084537256.1.
- ATP [cytosol] + H2O [cytosol] + Thiosulfate [extracellular space] -> ADP [cytosol] + H+ [cytosol] + Phosphate [cytosol] + Thiosulfate [cytosol]. Thiosulfate transport via ABC system (EC 3.6.3.25), encoded by WP_067512247.1 or (WP_067512003.1 and WP_067512005.1 and WP_067512007.1 and WP_084537978.1).
- H+ [extracellular space] + Uracil [extracellular space] -> H+ [cytosol] + Uracil [cytosol]. Uracil transport in via proton symport, encoded by WP_067508617.1.
- H+ [extracellular space] + Xanthine [extracellular space] -> H+ [cytosol] + Xanthine [cytosol]. Xanthine transport in via proton symport, encoded by WP_084537764.1.
- Cadmium [cytosol] + H+ [extracellular space] + Potassium [extracellular space] -> H+ [cytosol] + Potassium [cytosol] + Cadmium [extracellular space]. Cadminum transport out via antiport, encoded by WP_067508707.1.
- Potassium [cytosol] + Sodium [extracellular space] -> Sodium [cytosol] + Potassium [extracellular space]. NAKtr, encoded by WP_067504437.1.
- ATP [cytosol] + H2O [cytosol] + Potassium [extracellular space] -> ADP [cytosol] + H+ [cytosol] + Potassium [cytosol] + Phosphate [cytosol]. Potassium ABC transporter (EC 3.6.3.12), encoded by WP_067509065.1 and WP_067509067.1 and WP_067509069.1.
- Potassium [extracellular space] -> Potassium [cytosol]. Potassium transport via uniport (facilitated diffusion), encoded by WP_067508589.1.
- Zinc [cytosol] + H+ [extracellular space] + Potassium [extracellular space] -> H+ [cytosol] + Potassium [cytosol] + Zinc [extracellular space]. Zinc transport out via antiport, encoded by WP_067508707.1.
- Citrate [extracellular space] + H+ [extracellular space] + Zinc [extracellular space] -> Citrate [cytosol] + H+ [cytosol] + Zinc [cytosol]. Citrate transport in via Zn complex, no gene assigned.
- ATP [cytosol] + H2O [cytosol] + Cu2+ [extracellular space] -> ADP [cytosol] + Cu2+ [cytosol] + H+ [cytosol] + Phosphate [cytosol]. Copper transport via ABC system (EC 3.6.3.4), encoded by WP_067509810.1.
- ATP [cytosol] + Cu2+ [cytosol] + H2O [cytosol] -> ADP [cytosol] + H+ [cytosol] + Phosphate [cytosol] + Cu2+ [extracellular space]. Copper export via ATPase (EC 3.6.3.4), encoded by WP_054811677.1 or WP_067509810.1 or WP_067511551.1 or WP_082392794.1 or WP_084537179.1.